Predicted complex ABCC4-ATP2B4-CLCN3-LGALS9 and others
Organism: Homo sapiens
Complex Portal accession: CPX-16490

Components:
LGALS9 (Galectin-9, UniProt O00182)
ABCC4 (ATP-binding cassette sub-family C member 4, UniProt O15439)
ATP2B4 (Plasma membrane calcium-transporting ATPase 4, UniProt P23634)
CLCN3 (H(+)/Cl(-) exchange transporter 3, UniProt P51790)
LUM (Lumican, UniProt P51884)
LGALS9C (Galectin-9C, UniProt Q6DKI2)
SLC44A2 (Choline transporter-like protein 2, UniProt Q8IWA5)
SLC15A4 (Solute carrier family 15 member 4, UniProt Q8N697)
SLC12A7 (Solute carrier family 12 member 7, UniProt Q9Y666)
SLC30A1 (Proton-coupled zinc antiporter SLC30A1, UniProt Q9Y6M5)

hu.MAP: huMAP3_08376.1
Evidence: machine learning method evidence used in automatic assertion (ECO:0008004)